LPS lipid A biosynthesis in Cellulomonas shaoxiangyii

Class: Bacterial outer membrane biogenesis. Proteins placed by automatic annotation (unreviewed entries).

Member: glucosamine-1-phosphate N-acetyltransferase (EC 2.3.1.157); UDP-N-acetylglucosamine diphosphorylase (EC 2.7.7.23). Genes: glmU (E5225_13660, A0A4P7SMJ1)
  alpha-D-glucosamine 1-phosphate + acetyl-CoA = N-acetyl-alpha-D-glucosamine 1-phosphate + CoA + H(+) [RHEA:13725]
  N-acetyl-alpha-D-glucosamine 1-phosphate + UTP + H(+) = UDP-N-acetyl-alpha-D-glucosamine + diphosphate [RHEA:13509]
